A KEGG organism pathway
Organism: Caenibius tardaugens (Prokaryotes > Bacteria > Alphaproteobacteria > Caenibius)
Genes are placed on KEGG's reference pathway by orthology. The organism may not use every step.

## Reactions
  3-Fluorocatechol => 2-Fluoro-cis,cis-muconate. 3-Fluorocatechol + Oxygen <=> 2-Fluoro-cis,cis-muconate (R08114, EC 1.13.11.1). Catalysed by catechol 1,2-dioxygenase: EGO55_05745.
  5-Fluoromuconolactone => 2-Maleylacetate. 5-Fluoromuconolactone + H2O <=> 2-Maleylacetate + Hydrofluoric acid (R08120, EC 3.1.1.45). Catalysed by carboxymethylenebutenolidase: EGO55_08545.
  4-Fluorocatechol => 3-Fluoro-cis,cis-muconate. 4-Fluorocatechol + Oxygen <=> 3-Fluoro-cis,cis-muconate (R08115, EC 1.13.11.1). Catalysed by catechol 1,2-dioxygenase: EGO55_05745.
  3-Fluoro-cis,cis-muconate <=> 4-Fluoromuconolactone (R08116, EC 5.5.1.1). Catalysed by muconate cycloisomerase: EGO55_05735.
  4-Fluoromuconolactone => 2-Maleylacetate. 4-Fluoromuconolactone + H2O <=> 2-Maleylacetate + Hydrofluoric acid (R08121, EC 3.1.1.45). Catalysed by carboxymethylenebutenolidase: EGO55_08545.

This pathway is Fluorobenzoate degradation - Caenibius tardaugens.
KEGG pathway ntd00364
Class: Metabolism > Xenobiotics biodegradation and metabolism
